Organism: Acer truncatum
Source: MapMan bin assignment (PLAZA 5.0)

Genes assigned to this bin (1):
- Atru.chr5.593

MapMan bin: RNA processing > pre-mRNA splicing > U12-type-intron-specific minor spliceosome > U11 small nuclear ribonucleoprotein particle (snRNP) > protein factor (U11-59K)
Identifier: 16.2.4.1.3
Parent bin: RNA processing > pre-mRNA splicing > U12-type-intron-specific minor spliceosome > U11 small nuclear ribonucleoprotein particle (snRNP)
